# Virion - Hepatitis viruses - Penaeus chinensis (fleshy prawn)
KEGG pathway pchn03272
Organism: Penaeus chinensis (fleshy prawn) (Eukaryotes > Animals > other Arthropods > Crustaceans)
Projected from a reference pathway through KEGG orthologs, so not all of it need apply to this organism.
Class: Genetic Information Processing > Information processing in viruses

Genes:
* 125039282: epidermal growth factor receptor-like [K04361; EC 2.7.10.1]
* Egfr (125046409): epidermal growth factor receptor-like isoform X1 [K04361; EC 2.7.10.1]
* 125030880: tetraspanin-1-like [K06508]
* 125044914: platelet glycoprotein Ib alpha chain-like [K06528]
* 125034838: venom dipeptidyl peptidase 4-like isoform X1 [K01278; EC 3.4.14.5]
* 125043686: dipeptidyl peptidase 4-like [K01278; EC 3.4.14.5]
* ALiX (125038879): programmed cell death 6-interacting protein-like [K12200]
* Ist1 (125038723): uncharacterized protein LOC125038723 isoform X1 [K19476]
* Chmp1 (125035064): charged multivesicular body protein 1b-like [K12197]
* 125038888: charged multivesicular body protein 1a-like [K12197]
* shrb (125025309): charged multivesicular body protein 4b-like [K12194]
* 125026493: uncharacterized protein LOC125026493 [K15053]
* Vps4 (125030904): vacuolar protein sorting-associated protein 4-like [K12196]
* 125040208: suppressor protein of bem1/bed5 double mutants-like [K12196]
* 125027109: CD63 antigen-like [K06497]
* 125030806: CD63 antigen-like [K06497]
* 125035176: tetraspanin-3-like [K06497]
* TSG101 (125031161): tumor susceptibility gene 101 protein-like isoform X1 [K12183]
